Organism: Flintibacter hominis. Proteins placed by automatic annotation (unreviewed entries).

Sub-pathway: FMN from riboflavin (ATP route)
Step 1 of 1: riboflavin kinase (EC 2.7.1.26); FAD synthase (EC 2.7.7.2). Genes: ribF (H8S11_03215, A0A8J6J7C3)
  riboflavin + ATP = FMN + ADP + H(+) [RHEA:14357]
  FMN + ATP + H(+) = FAD + diphosphate [RHEA:17237]

Pathway: FMN biosynthesis (cofactor biosynthesis) in Flintibacter hominis.
